Adenosylcobalamin biosynthesis in Alishewanella jeotgali KCTC 22429

Class: Cofactor biosynthesis. Proteins placed by automatic annotation (unreviewed entries).

Sub-pathway: adenosylcobalamin from cob(II)yrinate a,c-diamide
Step 2 of 7: corrinoid adenosyltransferase (EC 2.5.1.17). Genes: AJE_01831 (H3ZAL3)
  2 cob(II)alamin + reduced [electron-transfer flavoprotein] + 2 ATP = 2 adenosylcob(III)alamin + 2 triphosphate + oxidized [electron-transfer flavoprotein] + 3 H(+) [RHEA:28671]
  2 cob(II)yrinate a,c diamide + reduced [electron-transfer flavoprotein] + 2 ATP = 2 adenosylcob(III)yrinate a,c-diamide + 2 triphosphate + oxidized [electron-transfer flavoprotein] + 3 H(+) [RHEA:11528]

Sub-pathway: precorrin-2 from uroporphyrinogen III
Step 1 of 1: uroporphyrinogen-III C-methyltransferase (EC 2.1.1.107); precorrin-2 dehydrogenase (EC 1.3.1.76); sirohydrochlorin ferrochelatase (EC 4.99.1.4). Genes: cysG (AJE_08417, H3ZEA1)
  uroporphyrinogen III + 2 S-adenosyl-L-methionine = precorrin-2 + 2 S-adenosyl-L-homocysteine + H(+) [RHEA:32459]
  precorrin-2 + NAD(+) = sirohydrochlorin + NADH + 2 H(+) [RHEA:15613]
  siroheme + 2 H(+) = sirohydrochlorin + Fe(2+) [RHEA:24360]

Not placed at a step:
Other members. Genes: AJE_04400 (H3ZC12)
